Arginine biosynthesis in Pseudoroseomonas cervicalis PL22-11A

Genome GCF_027920465.1 (Alphaproteobacteria); 12 of 12 orthologous groups present.

- ArgA, N-acetylglutamate synthase (COG1246; EC 2.3.1.1): PFY06_RS03675 (WP_271137073.1, 158 aa), PFY06_RS06245 (WP_271137528.1, 340 aa)
- ArgJ, Glutamate N-acetyltransferase (ornithine transacetylase) (COG1364; EC 2.3.1.1;EC 2.3.1.35): PFY06_RS05065 (WP_271137318.1, 411 aa)
- ArgB, N-acetylglutamate kinase (COG0548; EC 2.7.2.8): PFY06_RS10375 (WP_271135182.1, 294 aa)
- ArgC, N-acetyl-gamma-glutamylphosphate reductase (COG0002; EC 1.2.1.38): PFY06_RS02520 (WP_271136877.1, 325 aa), PFY06_RS07150 (WP_271137681.1, 316 aa)
- ArgD, Acetylornithine aminotransferase (COG0160; EC 2.6.1.11): PFY06_RS08995 (WP_271134944.1, 440 aa), PFY06_RS17150 (WP_271136382.1, 438 aa)
- ArgD, Acetylornithine aminotransferase (COG4992; EC 2.6.1.11;EC 2.6.1.17): PFY06_RS06730 (WP_271137615.1, 406 aa), PFY06_RS15535 (WP_271136117.1, 400 aa)
- ArgE, Acetylornithine deacetylase (COG0624; EC 3.5.1.16): PFY06_RS03500 (WP_271137039.1, 378 aa), PFY06_RS03515 (WP_271137042.1, 370 aa), PFY06_RS04500 (WP_271137217.1, 388 aa), PFY06_RS07070 (WP_271137667.1, 421 aa), PFY06_RS09125 (WP_271134968.1, 467 aa), PFY06_RS09330 (WP_271135001.1, 429 aa), PFY06_RS09335 (WP_271135002.1, 418 aa), PFY06_RS10365 (WP_271135180.1, 376 aa), PFY06_RS10445 (WP_271135194.1, 414 aa), PFY06_RS10500 (WP_271135204.1, 430 aa), PFY06_RS11025 (WP_271135296.1, 399 aa), PFY06_RS11285 (WP_271135345.1, 470 aa), PFY06_RS11355 (WP_271135359.1, 426 aa), PFY06_RS12145 (WP_271135506.1, 393 aa), PFY06_RS12915 (WP_271135637.1, 402 aa), PFY06_RS13510 (WP_271135746.1, 410 aa), PFY06_RS14485 (WP_271135925.1, 467 aa), PFY06_RS19110 (WP_271138209.1, 468 aa)
- CarA, Carbamoylphosphate synthase small subunit (COG0505; EC 6.3.5.5): PFY06_RS06310 (WP_271137540.1, 462 aa)
- CarB, Carbamoylphosphate synthase large subunit (COG0458; EC 6.3.5.5): PFY06_RS06300 (WP_271137538.1, 1081 aa)
- ArgF, Ornithine carbamoyltransferase (COG0078; EC 2.1.3.3): PFY06_RS15530 (WP_271138043.1, 316 aa)
- ArgG, Argininosuccinate synthase (COG0137; EC 6.3.4.5): PFY06_RS17345 (WP_271136415.1, 411 aa)
- ArgH, Argininosuccinate lyase (COG0165; EC 4.3.2.1): PFY06_RS04160 (WP_271137158.1, 466 aa)
